A KEGG organism pathway
Organism: Thermodesulfatator indicus (Prokaryotes > Bacteria > Thermodesulfobacteriota > Thermodesulfatator)
The steps and any description are KEGG's general ones. This genome's genes are matched to them by orthology.

## Interactions and regulation (reference wiring, genes placed by orthology)
  Key: -> activation, -| inhibition, => induced expression, =| repressed expression, --- binding, -+- dissociation, ..> indirect effect, -/- lost interaction, ... state change.
  Thein_1175 [ptsI] -> Thein_1174 [ptsH] (phosphorylation)
  Thein_1174 [ptsH] -> Thein_1406 [manXa] (phosphorylation)
  Thein_1406 [manXa] is linked to D-Mannose 6-phosphate (relation type not given)
  D-Mannose is linked to Thein_1406 [manXa] (relation type not given)
  Nitrogen is linked to Thein_1404 [ptsN] (relation type not given)

## Genes
  Thein_1175: phosphoenolpyruvate-protein phosphotransferase [K08483; EC 2.7.3.9]
  Thein_1174: Phosphotransferase system, phosphocarrier protein HPr [K02784]
  Thein_1406: PTS system fructose subfamily IIA component [K02793; EC 2.7.1.191]
  Thein_1404: putative PTS IIA-like nitrogen-regulatory protein PtsN [K02806; EC 2.7.1.-]

This pathway is Phosphotransferase system (PTS) - Thermodesulfatator indicus.
KEGG pathway tid02060
Class: Environmental Information Processing > Membrane transport
